MapMan bin: RNA processing > RNA 5'-end capping > CBP80-CBP20 mRNA Cap-Binding complex (CBC)
Species: Setaria italica
Database: MapMan bin assignment (PLAZA 5.0)
Identifier: 16.1.3
Parent bin: RNA processing > RNA 5'-end capping
Child terms with annotated genes: RNA processing > RNA 5'-end capping > CBP80-CBP20 mRNA Cap-Binding complex (CBC) > component CBP80 (1); RNA processing > RNA 5'-end capping > CBP80-CBP20 mRNA Cap-Binding complex (CBC) > component CBP20 (1)

RNA processing > RNA 5'-end capping > CBP80-CBP20 mRNA Cap-Binding complex (CBC) > component CBP80 (1):
- Seita.9G406000

RNA processing > RNA 5'-end capping > CBP80-CBP20 mRNA Cap-Binding complex (CBC) > component CBP20 (1):
- Seita.1G230600
